KBase model GCF_000251105.1: Vitamin B6 metabolism
Organism: Methanocella conradii HZ254
4 reactions and 5 genes.
The model file names no subsystems; reactions are grouped by the subsystem or pathway that their identifiers have in BiGG, VMH, KEGG or MetaCyc, so a group may be only a fragment of its pathway.

1. Pyridoxamine-5'-phosphate:oxygen oxidoreductase (deaminating), EC 1.4.3.5
   H2O + O2 + Pyridoxamine phosphate => NH3 + Pyridoxal phosphate + H2O2  (cytosol)
   Genes: MTC_RS08695 and MTC_RS08520

2. O-Phospho-4-hydroxy-L-threonine phospho-lyase (adding water), EC 4.2.3.1
   H2O + 4-(Phosphonooxy)-threonine => Phosphate + 4-Hydroxy-L-threonine  (cytosol)
   Genes: thrC and thrC

3. Pyridoxal 5-phosphate synthase
   L-Glutamine + Glyceraldehyde3-phosphate + D-Ribulose5-phosphate => 3 H2O + Phosphate + Pyridoxal phosphate + L-Glutamate + H+  (cytosol)
   Genes: pdxT or pdxS

4. Pyridoxine 5-phosphate:oxygen oxidoreductase (deaminating), EC 1.4.3.5
   O2 + Pyridoxine phosphate => Pyridoxal phosphate + H2O2  (cytosol)
   Genes: MTC_RS08695 and MTC_RS08520

Genes: MTC_RS08695, MTC_RS08520, thrC, pdxT, pdxS